L-lysine biosynthesis via AAA pathway in Saccharomyces arboricola H-6

Class: Amino-acid biosynthesis. Proteins placed by automatic annotation (unreviewed entries).

Sub-pathway: L-alpha-aminoadipate from 2-oxoglutarate
Step 3 of 5: homoaconitate hydratase (EC 4.2.1.36). Genes: SU7_2626 (J8PY84)
  (2R,3S)-homoisocitrate = cis-homoaconitate + H2O [RHEA:15485]

Sub-pathway: L-lysine from L-alpha-aminoadipate (fungal route)
Step 1 of 3: L-aminoadipate-semialdehyde dehydrogenase (EC 1.2.1.31); L-2-aminoadipate reductase (EC 1.2.1.95). Genes: SU7_0202 (J8QB26)
  (S)-2-amino-6-oxohexanoate + NAD(+) + H2O = L-2-aminoadipate + NADH + 2 H(+) [RHEA:12308]
  (S)-2-amino-6-oxohexanoate + NADP(+) + H2O = L-2-aminoadipate + NADPH + 2 H(+) [RHEA:12304]
  (S)-2-amino-6-oxohexanoate + AMP + diphosphate + NADP(+) = L-2-aminoadipate + NADPH + ATP + H(+) [RHEA:46936]
Step 3 of 3: saccharopine dehydrogenase (NAD(+), L-lysine-forming) (EC 1.5.1.7). Genes: SU7_1675 (J8LMD8)
  L-saccharopine + NAD(+) + H2O = L-lysine + 2-oxoglutarate + NADH + H(+) [RHEA:12440]
